Tyrosine metabolism in Nocardioides insulae DSM 17944
Subsystem of EMBL GEMs Nocardioides insulae DSM 17944, a genome-scale metabolic model of Nocardioides insulae DSM 17944. It holds 5 reactions and 5 genes.
The model file names no subsystems; reactions are grouped by the subsystem or pathway that their identifiers have in BiGG, VMH, KEGG or MetaCyc, so a group may be only a fragment of its pathway.

reaction | equation | compartment | EC | gene rule | PMID
4 Hydroxyphenylpyruvateoxygen oxidoreductase | 3-(4-Hydroxyphenyl)pyruvate + O2 → CO2 + Homogentisate | cytosol | 1.13.11.27 | WP_028659650.1 | -
Homogentisateoxygen 1 2 oxidoreductase  decyclizing | O2 + Homogentisate → H+ + 4 Maleylacetoacetate | cytosol | 1.13.11.5 | WP_028659220.1 | -
Maleylacetoacetate isomerase | 4 Maleylacetoacetate → 4 Fumarylacetoacetate | cytosol | 5.2.1.2 | - | -
Fumarylacetoacetase | H2O + 4 Fumarylacetoacetate → Acetoacetate + Fumarate + H+ | cytosol | 3.7.1.2 | WP_028658506.1 or WP_028661263.1 | -
2-hydroxyhepta-2,4-diene-1,7-dioate isomerase | 2-Hydroxyhepta-2-4-dienedioate ⇌ 2-Oxohept-3-ene-1,7-dioate | cytosol | - | WP_028658977.1 | -

Genes: WP_028659650.1, WP_028658506.1, WP_028661263.1, WP_028659220.1, WP_028658977.1